Organism: Elaeis guineensis
Source: MapMan bin assignment (PLAZA 5.0)

Genes assigned to this bin (4):
p5.00_sc00088_p0024 p5.00_sc00088_p0025 p5.00_sc00255_p0001 p5.00_sc00255_p0003

MapMan bin: Cell wall organisation > cutin and suberin > cuticular lipid formation > very-long-chain fatty acyl omega-hydroxylase (CYP86B)
Identifier: 21.9.1.3
Parent bin: Cell wall organisation > cutin and suberin > cuticular lipid formation
